(R)-pantothenate biosynthesis in Neisseria chenwenguii

Class: Cofactor biosynthesis. Proteins placed by automatic annotation (unreviewed entries).

Sub-pathway: (R)-pantoate from 3-methyl-2-oxobutanoate
Step 1 of 2: 3-methyl-2-oxobutanoate hydroxymethyltransferase (EC 2.1.2.11). Genes: panB (BG910_02360, A0A220RZT9)
  (6R)-5,10-methylene-5,6,7,8-tetrahydrofolate + 3-methyl-2-oxobutanoate + H2O = 2-dehydropantoate + (6S)-5,6,7,8-tetrahydrofolate [RHEA:11824]

Sub-pathway: beta-alanine from L-aspartate
Step 1 of 1: aspartate 1-decarboxylase (EC 4.1.1.11). Genes: panD (BG910_00215, A0A220RYZ4)
  L-aspartate + H(+) = beta-alanine + CO2 [RHEA:19497]

Sub-pathway: (R)-pantothenate from (R)-pantoate and beta-alanine
Step 1 of 1: pantoate--beta-alanine ligase (AMP-forming) (EC 6.3.2.1). Genes: panC (BG910_02320, A0A220RZV0)
  (R)-pantoate + beta-alanine + ATP = (R)-pantothenate + AMP + diphosphate + H(+) [RHEA:10912]
